L-isoleucine biosynthesis in Hansenula anomala

Class: Amino-acid biosynthesis. Proteins placed by automatic annotation (unreviewed entries).

Sub-pathway: 2-oxobutanoate from L-threonine
Step 1 of 1: threonine ammonia-lyase (EC 4.3.1.19). Genes: WICANDRAFT_77562 (A0A1E3P7I2)
  L-threonine = 2-oxobutanoate + NH4(+) [RHEA:22108]

Sub-pathway: L-isoleucine from 2-oxobutanoate
Step 1 of 4: acetolactate synthase (EC 2.2.1.6). Genes: WICANDRAFT_63205 (A0A1E3P1A6)
  2 pyruvate + H(+) = (2S)-2-acetolactate + CO2 [RHEA:25249]
Step 2 of 4: ketol-acid reductoisomerase (NADP(+)) (EC 1.1.1.86); ketol-acid reductoisomerase [NAD(P)(+)] (EC 1.1.1.383). Genes: WICANDRAFT_81956 (A0A1E3P8J7)
  (2R)-2,3-dihydroxy-3-methylbutanoate + NADP(+) = (2S)-2-acetolactate + NADPH + H(+) [RHEA:22068]
  (2R,3R)-2,3-dihydroxy-3-methylpentanoate + NADP(+) = (S)-2-ethyl-2-hydroxy-3-oxobutanoate + NADPH + H(+) [RHEA:13493]
Step 3 of 4: dihydroxy-acid dehydratase (EC 4.2.1.9). Genes: WICANDRAFT_87223 (A0A1E3P9I0)
  (2R)-2,3-dihydroxy-3-methylbutanoate = 3-methyl-2-oxobutanoate + H2O [RHEA:24809]
  (2R,3R)-2,3-dihydroxy-3-methylpentanoate = (S)-3-methyl-2-oxopentanoate + H2O [RHEA:27694]

Not placed at a step:
Other members. Genes: WICANDRAFT_34501 (A0A1E3NXP1)
